Organism: Homo sapiens
Evidence: text mining, prediction, high-throughput screens or automatic expansion of pathway diagrams; not curated as such by hand

Text-mined or predicted regulation:
1. Transcription factors without a cited paper, each regulates transcription of [this gene product]: CEBPA, CTCF, GATA3, TFAP2C [PAZAR, DoRothEA confidence D]

Target: EVPLL
Identifier: A8MZ36
Protein name: Envoplakin-like protein